AMP biosynthesis via de novo pathway in Actinomadura chibensis

Class: Purine metabolism. Proteins placed by automatic annotation (unreviewed entries).

Sub-pathway: AMP from IMP
Step 1 of 2: adenylosuccinate synthase (EC 6.3.4.4). Genes: purA (FXF69_27705, A0A5D0NGP0), purA (FXF69_10520, A0A5D0NZB3)
  IMP + L-aspartate + GTP = N(6)-(1,2-dicarboxyethyl)-AMP + GDP + phosphate + 2 H(+) [RHEA:15753]
Step 2 of 2: adenylosuccinate lyase (EC 4.3.2.2). Genes: FXF69_10500 (A0A5D0NY03)
  (2S)-2-[5-amino-1-(5-phospho-beta-D-ribosyl)imidazole-4-carboxamido]succinate = 5-amino-1-(5-phospho-beta-D-ribosyl)imidazole-4-carboxamide + fumarate [RHEA:23920]
  N(6)-(1,2-dicarboxyethyl)-AMP = fumarate + AMP [RHEA:16853]
